# Teichoic acid biosynthesis - Simiduia agarivorans
KEGG pathway saga00552
Organism: Simiduia agarivorans (Prokaryotes > Bacteria > other Gammaproteobacteria > Simiduia)
Genes are placed on KEGG's reference pathway by orthology. The organism may not use every step.
Class: Metabolism > Glycan biosynthesis and metabolism

[Reactions]
* di-trans,poly-cis-Undecaprenyl diphosphate => di-trans,poly-cis-Undecaprenyl phosphate. di-trans,poly-cis-Undecaprenyl diphosphate + H2O <=> di-trans,poly-cis-Undecaprenyl phosphate + Orthophosphate (R05627, EC 3.6.1.27). Catalysed by undecaprenyl-diphosphatase: M5M_01310; undecaprenyl-diphosphatase: M5M_14350.
